L-cysteine biosynthesis in Nitrospira defluvii

Class: Amino-acid biosynthesis. Proteins placed by automatic annotation (unreviewed entries).

Sub-pathway: L-cysteine from L-serine
Step 1 of 2: serine O-acetyltransferase (EC 2.3.1.30). Genes: cysE (NIDE2975, D8PHD4)
  L-serine + acetyl-CoA = O-acetyl-L-serine + CoA [RHEA:24560]
